FMN biosynthesis in Deinococcus terrestris

Class: Cofactor biosynthesis. Proteins placed by automatic annotation (unreviewed entries).

Sub-pathway: FMN from riboflavin (ATP route)
Step 1 of 1: riboflavin kinase (EC 2.7.1.26); FAD synthase (EC 2.7.7.2). Genes: F8S09_09585 (A0A7X1TRP0)
  riboflavin + ATP = FMN + ADP + H(+) [RHEA:14357]
  FMN + ATP + H(+) = FAD + diphosphate [RHEA:17237]
